A KEGG organism pathway
Organism: Natrarchaeobaculum aegyptiacum (Prokaryotes > Archaea > Methanobacteriota > Natrarchaeobaculum)
The steps and any description are KEGG's general ones. This genome's genes are matched to them by orthology.

[Reaction sequence 1 (genes listed for only part of it)]
Step 1: L-Aspartate => 4-Phospho-L-aspartate. ATP + L-Aspartate <=> ADP + 4-Phospho-L-aspartate (R00480, EC 2.7.2.4). Catalysed by aspartate kinase: B1756_08095.
Step 2: 4-Phospho-L-aspartate => L-Aspartate 4-semialdehyde. L-Aspartate 4-semialdehyde + Orthophosphate + NADP+ <=> 4-Phospho-L-aspartate + NADPH + H+ (R02291, EC 1.2.1.11). Catalysed by aspartate-semialdehyde dehydrogenase: B1756_00575.
Step 3: L-Aspartate 4-semialdehyde => (2S,4S)-4-Hydroxy-2,3,4,5-tetrahydrodipicolinate. L-Aspartate 4-semialdehyde + Pyruvate <=> (2S,4S)-4-Hydroxy-2,3,4,5-tetrahydrodipicolinate + H2O (R10147, EC 4.3.3.7). Catalysed by 4-hydroxy-tetrahydrodipicolinate synthase: B1756_13300, B1756_01705.
Step 4: (2S,4S)-4-Hydroxy-2,3,4,5-tetrahydrodipicolinate => 2,3,4,5-Tetrahydrodipicolinate. 2,3,4,5-Tetrahydrodipicolinate + NAD+ + H2O <=> (2S,4S)-4-Hydroxy-2,3,4,5-tetrahydrodipicolinate + NADH + H+ (R04198, EC 1.17.1.8). Catalysed by 4-hydroxy-tetrahydrodipicolinate reductase: B1756_13295. Alternatively: 2,3,4,5-Tetrahydrodipicolinate + NADP+ + H2O <=> (2S,4S)-4-Hydroxy-2,3,4,5-tetrahydrodipicolinate + NADPH + H+ (R04199, EC 1.17.1.8). Catalysed by 4-hydroxy-tetrahydrodipicolinate reductase: B1756_13295.
Step 5: 2,3,4,5-Tetrahydrodipicolinate => N-Succinyl-2-L-amino-6-oxoheptanedioate. Succinyl-CoA + 2,3,4,5-Tetrahydrodipicolinate + H2O <=> CoA + N-Succinyl-2-L-amino-6-oxoheptanedioate (R04365, EC 2.3.1.117). Catalysed by 2,3,4,5-tetrahydropyridine-2,6-dicarboxylate N-succinyltransferase: B1756_13290.
Step 6: N-Succinyl-2-L-amino-6-oxoheptanedioate <=> N-Succinyl-LL-2,6-diaminoheptanedioate. Reaction R04475. No gene is listed for this step.
Step 7: N-Succinyl-LL-2,6-diaminoheptanedioate => LL-2,6-Diaminoheptanedioate. N-Succinyl-LL-2,6-diaminoheptanedioate + H2O <=> Succinate + LL-2,6-Diaminoheptanedioate (R02734, EC 3.5.1.18). Catalysed by succinyl-diaminopimelate desuccinylase: B1756_13410.
Step 8: LL-2,6-Diaminoheptanedioate <=> meso-2,6-Diaminoheptanedioate. Reaction R02735. No gene is listed for this step.
Step 9: meso-2,6-Diaminoheptanedioate => L-Lysine. meso-2,6-Diaminoheptanedioate <=> L-Lysine + CO2 (R00451, EC 4.1.1.20). Catalysed by diaminopimelate decarboxylase: B1756_13395.

[Reaction sequence 2 (genes listed for only part of it)]
Step 1: L-2-Aminoadipate => LysW-gamma-L-alpha-aminoadipate. Reaction R09775. No gene is listed for this step.
Step 2: LysW-gamma-L-alpha-aminoadipate => LysW-gamma-L-alpha-aminoadipyl 6-phosphate. LysW-gamma-L-alpha-aminoadipate + ATP <=> LysW-gamma-L-alpha-aminoadipyl 6-phosphate + ADP (R09776, EC 2.7.2.17). Catalysed by [amino group carrier protein]-L-2-aminoadipate/L-glutamate 6-kinase: B1756_08240.
Step 3: LysW-gamma-L-alpha-aminoadipyl 6-phosphate => LysW-gamma-L-alpha-aminoadipate 6-semialdehyde. LysW-gamma-L-alpha-aminoadipyl 6-phosphate + NADPH + H+ <=> LysW-gamma-L-alpha-aminoadipate 6-semialdehyde + NADP+ + Orthophosphate (R09777, EC 1.2.1.103). Catalysed by [amino group carrier protein]-6-phospho-L-2-aminoadipate/5-phospho-L-glutamate reductase: B1756_08245.
Step 4: LysW-gamma-L-alpha-aminoadipate 6-semialdehyde => LysW-gamma-L-lysine. LysW-gamma-L-alpha-aminoadipate 6-semialdehyde + L-Glutamate <=> LysW-gamma-L-lysine + 2-Oxoglutarate (R09778, EC 2.6.1.118). Catalysed by [amino-group carrier protein]-gamma-(L-lysyl/L-ornithyl)-L-glutamate aminotransferase: B1756_08235.
Step 5: LysW-gamma-L-lysine => L-Lysine. LysW-gamma-L-lysine + H2O <=> L-Lysine + alpha-Aminoadipate carrier protein LysW (R09779, EC 3.5.1.130). Catalysed by [amino group carrier protein]-lysine/ornithine hydrolase: B1756_08230.

[Further reactions]
L-Homoserine <=> L-Aspartate 4-semialdehyde. L-Homoserine + NAD+ <=> L-Aspartate 4-semialdehyde + NADH + H+ (R01773, EC 1.1.1.3). Catalysed by homoserine dehydrogenase: B1756_17810.
L-Homoserine <=> L-Aspartate 4-semialdehyde. L-Homoserine + NADP+ <=> L-Aspartate 4-semialdehyde + NADPH + H+ (R01775, EC 1.1.1.3). Catalysed by homoserine dehydrogenase: B1756_17810.

[Other genes on the map]
B1756_08255: lysine biosynthesis protein LysW [K05826]

The pathway described above: Lysine biosynthesis - Natrarchaeobaculum aegyptiacum
KEGG pathway naj00300
Class: Metabolism > Amino acid metabolism
